Methionine and cysteine metabolism in Ochrobactrum anthropi FRAF13
Subsystem of AGORA2 Ochrobactrum anthropi FRAF13, a genome-scale metabolic model of Ochrobactrum anthropi FRAF13, version 2.01. It holds 21 reactions and 18 genes.
Reactions are grouped by the subsystem they have in other AGORA2 strains.

- 5 Methyltetrahydropteroyltri L glutamate + S-Adenosyl-L-homocysteine + H+ ⇌ S-Adenosyl-L-methionine + Tetrahydropteroyltri L glutamate in the cytoplasm. Methyltransferase (EC 2.1.1.-), encoded by Ochrobactrum_anthropi_FRAF13__.RAST.CDS.2881.
- S-Adenosyl-L-homocysteine + H2O ⇌ Adenosine + L-homocysteine in the cytoplasm. Adenosylhomocysteinase (EC 3.3.1.1), encoded by Ochrobactrum_anthropi_FRAF13__.RAST.CDS.221.
- O-Acetyl-L-homoserine + Reduced thioredoxin + thiosulfate(2-) ⇌ Acetate + H+ + L-homocysteine + Sulfite + Oxidized thioredoxin in the cytoplasm. O-Acetyl-L-homoserine acetate-lyase (EC 2.5.1.49), encoded by Ochrobactrum_anthropi_FRAF13__.RAST.CDS.3469 or Ochrobactrum_anthropi_FRAF13__.RAST.CDS.691.
- O-Acetyl-L-serine + Reduced thioredoxin + thiosulfate(2-) ⇌ Acetate + L-cysteine + H+ + Sulfite + Oxidized thioredoxin in the cytoplasm. cysteine synthase (Thiosulfate) (EC 2.5.1.47), encoded by Ochrobactrum_anthropi_FRAF13__.RAST.CDS.33.
- L-cysteine + H2O → Hydrogen sulfide + Ammonium + Pyruvate in the cytoplasm. Cysteine Desulfhydrase (EC 4.4.1.1), encoded by Ochrobactrum_anthropi_FRAF13__.RAST.CDS.3393.
- O-Acetyl-L-homoserine + Hydrogen sulfide → Acetate + H+ + L-homocysteine in the cytoplasm. O-acetylhomoserine (thiol)-lyase (EC 2.5.1.49), encoded by Ochrobactrum_anthropi_FRAF13__.RAST.CDS.3469 or Ochrobactrum_anthropi_FRAF13__.RAST.CDS.691.
- 5-Methyltetrahydrofolate + L-homocysteine ⇌ H+ + L-methionine + 5,6,7,8-Tetrahydrofolate in the cytoplasm. 5-MethyltetrahydrofolateL-homocysteine S-methyltransferase (EC 2.1.1.13), encoded by Ochrobactrum_anthropi_FRAF13__.RAST.CDS.543.
- ATP + H2O + L-methionine → S-Adenosyl-L-methionine + phosphate + Diphosphate in the cytoplasm. Methionine Adenosyltransferase (EC 2.5.1.6), encoded by Ochrobactrum_anthropi_FRAF13__.RAST.CDS.295.
- L-Methionine Sulfoxide + Reduced thioredoxin ⇌ H2O + L-methionine + Oxidized thioredoxin in the cytoplasm. L-methionine-S-oxide reductase, reversible (EC 1.8.4.13, 1.8.4.14), encoded by Ochrobactrum_anthropi_FRAF13__.RAST.CDS.4267 or Ochrobactrum_anthropi_FRAF13__.RAST.CDS.1308.
- 5 Methyltetrahydropteroyltri L glutamate + L-homocysteine → L-methionine + Tetrahydropteroyltri L glutamate in the cytoplasm. 5 methyltetrahydropteroyltriglutamate homocysteine S methyltransferase (EC 2.1.1.14), encoded by Ochrobactrum_anthropi_FRAF13__.RAST.CDS.2881.
- O-Acetyl-L-serine + Hydrogen sulfide → Acetate + L-cysteine + H+ in the cytoplasm. cysteine synthase (EC 2.5.1.47), encoded by Ochrobactrum_anthropi_FRAF13__.RAST.CDS.33 or Ochrobactrum_anthropi_FRAF13__.RAST.CDS.2246.
- O-Acetyl-L-homoserine + L-cysteine → Acetate + L-cystathionine + H+ in the cytoplasm. O-Acetyl-L-homoserine succinate-lyase (adding cysteine) (EC 2.5.1.48), encoded by Ochrobactrum_anthropi_FRAF13__.RAST.CDS.647 or Ochrobactrum_anthropi_FRAF13__.RAST.CDS.31.
- L-cystathionine + H2O → L-homocysteine + Ammonium + Pyruvate in the cytoplasm. cystathionine b-lyase (EC 4.4.1.8), encoded by Ochrobactrum_anthropi_FRAF13__.RAST.CDS.3393.
- L-cysteine + O-Succinyl-L-homoserine ⇌ L-cystathionine + H+ + Succinate in the cytoplasm. O-succinylhomoserine lyase reversible (EC 4.2.99.9), encoded by Ochrobactrum_anthropi_FRAF13__.RAST.CDS.647 or Ochrobactrum_anthropi_FRAF13__.RAST.CDS.31.
- Hydrogen sulfide + O-Succinyl-L-homoserine → H+ + L-homocysteine + Succinate in the cytoplasm. O-succinylhomoserine lyase (H2S), irreversible (EC 4.2.99.9), encoded by Ochrobactrum_anthropi_FRAF13__.RAST.CDS.691 or Ochrobactrum_anthropi_FRAF13__.RAST.CDS.3469.
- S-Adenosyl-L-homocysteine + H2O ⇌ Adenine + S-Ribosyl-L-homocysteine in the cytoplasm. S-adenosylhomocysteine nucleosidase reversible (EC 3.2.2.9), encoded by Ochrobactrum_anthropi_FRAF13__.RAST.CDS.2523 and Ochrobactrum_anthropi_FRAF13__.RAST.CDS.2523.
- L-homoserine + Succinyl-CoA → CoA + O-Succinyl-L-homoserine in the cytoplasm. homoserine O-succinyltransferase (EC 2.3.1.46), encoded by Ochrobactrum_anthropi_FRAF13__.RAST.CDS.4011.
- H2O + O-Succinyl-L-homoserine → 2-Oxobutanoate + H+ + Ammonium + Succinate in the cytoplasm. O-succinylhomoserine lyase (elimination), encoded by Ochrobactrum_anthropi_FRAF13__.RAST.CDS.647 or Ochrobactrum_anthropi_FRAF13__.RAST.CDS.31.
- Phosphoadenosine phosphosulfate + Reduced thioredoxin → 2 H+ + adenosine 3,5-bismonophosphate(4-) + Sulfite + Oxidized thioredoxin in the cytoplasm. RE3009C, encoded by Ochrobactrum_anthropi_FRAF13__.RAST.CDS.537 and Ochrobactrum_anthropi_FRAF13__.RAST.CDS.537.
- Acetyl-CoA + L-serine → O-Acetyl-L-serine + CoA in the cytoplasm. Serine acetyltransferase (EC 2.3.1.30), encoded by Ochrobactrum_anthropi_FRAF13__.RAST.CDS.2023.
- L-serine → Ammonium + Pyruvate in the cytoplasm. L-Serine Ammonia-Lyase Ec:4.3.1.17, encoded by Ochrobactrum_anthropi_FRAF13__.RAST.CDS.2111 and Ochrobactrum_anthropi_FRAF13__.RAST.CDS.2111.